Organism: Homo sapiens

Components:
- UPK3BL2 (Uroplakin-3b-like protein 2, UniProt E5RIL1)
- TYW1B (S-adenosyl-L-methionine-dependent tRNA 4-demethylwyosine synthase TYW1B, UniProt Q6NUM6)
- TEX264 (Testis-expressed protein 264, UniProt Q9Y6I9)

hu.MAP: huMAP3_01431.1
Evidence: machine learning method evidence used in automatic assertion (ECO:0008004)

Complex: Predicted complex TEX264-TYW1B-UPK3BL2
Complex Portal accession: CPX-10861